One subsystem of EMBL GEMs Sphingomonas echinoides ATCC 14820, a genome-scale metabolic model of Sphingomonas echinoides ATCC 14820: 67 reactions and 40 genes.
The model file names no subsystems; reactions are grouped by the subsystem or pathway that their identifiers have in BiGG, VMH, KEGG or MetaCyc, so a group may be only a fragment of its pathway.

reaction | equation | compartment | EC | gene rule | PMID
Adenosine deaminase | Adenosine + H+ + H2O -> Inosine + Ammonium | cytosol | 3.5.4.4 | WP_010406637.1 | -
Insosine kinase | ATP + Inosine -> ADP + H+ + IMP | cytosol | 2.7.1.73 | - | -
Adenylate kinase | AMP + ATP <-> 2 ADP | cytosol | 2.7.4.3 | WP_010403708.1 | -
Adentylate kinase (GTP) | AMP + GTP <-> ADP + GDP | cytosol | 2.7.4.4 | WP_010403708.1 | -
Adenylate cyclase | ATP -> CAMP + Diphosphate | cytosol | 4.6.1.1 | - | -
3',5'-cyclic-nucleotide phosphodiesterase | CAMP + H2O -> AMP + H+ | cytosol | 3.1.4.53 | WP_010405981.1 or WP_010409208.1 or WP_083834085.1 | -
Adenosine kinase | Adenosine + ATP -> ADP + AMP + H+ | cytosol | 2.7.1.74 | WP_010403708.1 | -
ADPribose diphosphatase | ADPribose + H2O -> AMP + 2 H+ + Alpha-D-Ribose 5-phosphate | cytosol | 3.6.1.13 | WP_010403441.1 or WP_010404732.1 or WP_010407278.1 | -
AMP nucleosidase | AMP + H2O -> Adenine + Alpha-D-Ribose 5-phosphate | cytosol | 3.2.2.4 | WP_010402867.1 | -
Adenine phosphoribosyltransferase | Adenine + 5-Phospho-alpha-D-ribose 1-diphosphate -> AMP + Diphosphate | cytosol | 2.4.2.8 | WP_029622458.1 | -
Purine-nucleoside phosphorylase (Deoxyadenosine) | Deoxyadenosine + Phosphate <-> 2-Deoxy-D-ribose 1-phosphate + Adenine | cytosol | 2.4.2.1 | - | -
Deoxyuridine phosphorylase | Deoxyuridine + Phosphate <-> 2-Deoxy-D-ribose 1-phosphate + Uracil | cytosol | 2.4.2.4 | - | -
Purine-nucleoside phosphorylase (Deoxyinosine) | Deoxyinosine + Phosphate <-> 2-Deoxy-D-ribose 1-phosphate + Hypoxanthine | cytosol | 2.4.2.4 | - | -
Hypoxanthine dehydrogenase | H2O + Hypoxanthine + NAD+ -> H+ + NADH + Xanthine | cytosol | 1.17.1.4 | WP_010406603.1 or WP_010407011.1 or WP_029622312.1 or WP_029622941.1 | -
Xanthine dehydrogenase | H2O + NAD+ + Xanthine -> H+ + NADH + Urate | cytosol | 1.17.1.4 | WP_010406603.1 or WP_010407011.1 or WP_029622312.1 or WP_029622941.1 | -
Xanthine phosphoribosyltransferase | 5-Phospho-alpha-D-ribose 1-diphosphate + Xanthine -> Diphosphate + Xanthosine 5'-phosphate | cytosol | 2.4.2.8 | WP_010406635.1 | -
Hypoxanthine phosphoribosyltransferase (Hypoxanthine) | Hypoxanthine + 5-Phospho-alpha-D-ribose 1-diphosphate -> IMP + Diphosphate | cytosol | 2.4.2.8 | WP_010406635.1 | -
Pyrimidine-nucleoside phosphorylase (uracil) | Phosphate + Uridine <-> Alpha-D-Ribose 1-phosphate + Uracil | cytosol | 2.4.2.3 | - | -
ATP amine hydrolysis (spontaneous) | ATP + H+ + H2O -> ITP + Ammonium | cytosol | 3.5.4.18 | none (spontaneous) | -
Adentylate kinase (ITP) | AMP + ITP <-> ADP + IDP | cytosol | - | WP_010403708.1 | -
Nucleoside triphosphate pyrophosphorylase (itp) | H2O + ITP -> H+ + IMP + Diphosphate | cytosol | 3.6.1.8 | WP_010407644.1 | -
Cytidylate kinase (CMP) | ATP + CMP <-> ADP + CDP | cytosol | 2.7.4.25 | WP_010402711.1 or WP_010403138.1 | -
Nucleoside-diphosphate kinase (ATP:CDP) | ATP + CDP <-> ADP + CTP | cytosol | 2.7.4.6 | WP_010402730.1 | -
Nucleoside triphosphate pyrophosphorylase (ctp) | CTP + H2O -> CMP + H+ + Diphosphate | cytosol | 3.6.1.8 | WP_010402767.1 or WP_010403441.1 | -
Ribonucleoside-diphosphate reductase (CDP) | CDP + Reduced thioredoxin -> DCDP + H2O + Oxidized thioredoxin | cytosol | 1.17.4.1 | WP_010402847.1 | -
Cytidylate kinase (dCMP) | ATP + DCMP <-> ADP + DCDP | cytosol | 2.7.4.25 | WP_010402711.1 or WP_010403138.1 | -
Nucleoside-diphosphate kinase (ATP:dCDP) | ATP + DCDP <-> ADP + DCTP | cytosol | 2.7.4.6 | WP_010402730.1 | -
DCTP deaminase | DCTP + H+ + H2O -> DUTP + Ammonium | cytosol | 3.5.4.13 | WP_010407963.1 | -
DUTP diphosphatase | DUTP + H2O -> DUMP + H+ + Diphosphate | cytosol | 3.6.1.23 | - | -
Thymidylate synthase | DUMP + 5,10-Methylenetetrahydrofolate -> 7,8-Dihydrofolate + DTMP | cytosol | 2.1.1.45 | WP_010407376.1 | -
DTMP kinase | ATP + DTMP <-> ADP + DTDP | cytosol | 2.7.4.9 | WP_010402774.1 | -
Nucleoside-diphosphate kinase (ATP:dTDP) | ATP + DTDP <-> ADP + DTTP | cytosol | 2.7.4.6 | WP_010402730.1 | -
Nucleoside triphosphate pyrophosphorylase (dttp) | DTTP + H2O -> DTMP + H+ + Diphosphate | cytosol | 3.6.1.19 | WP_010402767.1 | -
Uridylate kinase (dUMP) | ATP + DUMP <-> ADP + DUDP | cytosol | 2.7.4.9 | - | -
Nucleoside-diphosphate kinase (ATP:dUDP) | ATP + DUDP <-> ADP + DUTP | cytosol | 2.7.4.6 | WP_010402730.1 | -
Nucleoside triphosphate pyrophosphorylase (dctp) | DCTP + H2O -> DCMP + H+ + Diphosphate | cytosol | 3.6.1.65 | WP_010402767.1 or WP_010403441.1 | -
Deoxyadenosine deaminase | Deoxyadenosine + H+ + H2O -> Deoxyinosine + Ammonium | cytosol | 3.5.4.4 | WP_010406637.1 | -
Deoxycytidine deaminase | Deoxycytidine + H+ + H2O -> Deoxyuridine + Ammonium | cytosol | 3.5.4.5 | WP_010407964.1 | -
Deoxyuridine kinase (ATP:Deoxyuridine) | ATP + Deoxyuridine -> ADP + DUMP + H+ | cytosol | 2.7.1.21 | WP_010406808.1 | -
Diguanylate cyclase | 2 GTP -> 2 Diphosphate + Cyclic diguanosine monophosphate | cytosol | - | WP_010402761.1 or WP_010403997.1 or WP_010404045.1 or WP_010404182.1 or WP_010406003.1 or WP_010407417.1 or WP_010408042.1 or WP_040601570.1 | -
GTP amine hydrolysis (spontaneous) | GTP + H+ + H2O -> Ammonium + XTP | cytosol | - | none (spontaneous) | -
Nucleoside triphosphate pyrophosphorylase (xtp) | H2O + XTP -> H+ + Diphosphate + Xanthosine 5'-phosphate | cytosol | 3.6.1.66 | WP_010407644.1 | -
Guanine phosphoribosyltransferase | Guanine + 5-Phospho-alpha-D-ribose 1-diphosphate -> GMP + Diphosphate | cytosol | 2.4.2.8 | WP_010406635.1 | -
Guanylate kinase (GMP:ATP) | ATP + GMP <-> ADP + GDP | cytosol | 2.7.4.8 | WP_081988569.1 | -
Linear diguanylate phosphodiesterase | H2O + 5-Phosphoguanylyl(3->5)guanosine -> 2 GMP + H+ | cytosol | - | - | -
Nucleoside-diphosphate kinase (ATP:GDP) | ATP + GDP <-> ADP + GTP | cytosol | 2.7.4.6 | WP_010402730.1 | -
Nucleoside-diphosphate kinase (ATP:UDP) | ATP + UDP <-> ADP + UTP | cytosol | 2.7.4.6 | WP_010402730.1 | -
Nucleoside triphosphate pyrophosphorylase (utp) | H2O + UTP -> H+ + Diphosphate + UMP | cytosol | 3.6.1.8 | WP_010402767.1 | -
5'-nucleotidase (UMP) | H2O + UMP -> Phosphate + Uridine | cytosol | 3.1.3.5 | WP_010404490.1 | -
Uridine kinase (GTP:Uridine) | GTP + Uridine -> GDP + H+ + UMP | cytosol | 2.7.1.48 | - | -
UMP kinase | ATP + UMP <-> ADP + UDP | cytosol | 2.7.4.4 | WP_010402711.1 or WP_010403138.1 | -
Nicotinate-nucleotide adenylyltransferase | ATP + H+ + Nicotinate D-ribonucleotide <-> Deamino-NAD+ + Diphosphate | cytosol | 2.7.7.18 | WP_050810920.1 | -
5'-nucleotidase (CMP) | CMP + H2O -> Cytidine + Phosphate | cytosol | 3.1.3.91 | WP_010404490.1 | -
Cytidine deaminase | Cytidine + H+ + H2O -> Ammonium + Uridine | cytosol | 3.5.4.5 | WP_010407964.1 | -
Nucleoside triphosphate pyrophosphorylase (gtp) | GTP + H2O -> GMP + H+ + Diphosphate | cytosol | 3.6.1.8 | WP_010402767.1 or WP_010403441.1 or WP_010408518.1 | -
Nucleoside triphosphate pyrophosphorylase (atp) | ATP + H2O -> AMP + H+ + Diphosphate | cytosol | 3.6.1.8 | WP_010402767.1 | -
Ribonucleoside-diphosphate reductase (ADP) | ADP + Reduced thioredoxin -> DADP + H2O + Oxidized thioredoxin | cytosol | 1.17.4.1 | WP_010402847.1 | -
Deoxyadenylate kinase | ATP + DAMP <-> ADP + DADP | cytosol | 2.7.4.3 | WP_010403708.1 or WP_010407935.1 | -
Nucleoside-diphosphate kinase (ATP:dADP) | ATP + DADP <-> ADP + DATP | cytosol | 2.7.4.6 | WP_010402730.1 | -
Nucleoside triphosphate pyrophosphorylase (datp) | DATP + H2O -> DAMP + H+ + Diphosphate | cytosol | 3.6.1.19 | WP_010402767.1 | -
Ribonucleoside-diphosphate reductase (GDP) | GDP + Reduced thioredoxin -> DGDP + H2O + Oxidized thioredoxin | cytosol | 1.17.4.1 | WP_010402847.1 | -
Deoxyguanylate kinase (dGMP:ATP) | ATP + DGMP <-> ADP + DGDP | cytosol | 2.7.4.8 | WP_081988569.1 | -
Nucleoside-diphosphate kinase (ATP:dGDP) | ATP + DGDP <-> ADP + DGTP | cytosol | 2.7.4.6 | WP_010402730.1 | -
Nucleoside triphosphate pyrophosphorylase (dgtp) | DGTP + H2O -> DGMP + H+ + Diphosphate | cytosol | 3.6.1.19 | WP_010402767.1 or WP_010403441.1 or WP_010408518.1 | -
Nucleoside triphosphate tripolyhydrolase | DGTP + H2O -> Deoxyguanosine + Inorganic triphosphate | cytosol | 3.1.5.1 | WP_010403985.1 | -
Ribonucleoside-diphosphate reductase (UDP) | Reduced thioredoxin + UDP -> DUDP + H2O + Oxidized thioredoxin | cytosol | 1.17.4.1 | WP_010402847.1 | -
Thymidine kinase (ATP:thymidine) | ATP + Thymidine -> ADP + DTMP + H+ | cytosol | 2.7.1.21 | WP_010406808.1 | -

Subsystem: Nucleotide Salvage Pathway